Organism: Spirodela polyrhiza
Source: MapMan bin assignment (PLAZA 5.0)

Biosynthesis (2):
Spipo1G0032000 Spipo6G0035900

Degradation (5):
Spipo28G0025100, Spipo3G0070000, Spipo10G0001600, Spipo6G0068300, Spipo15G0023000

S-transferase activities (20):
Spipo1G0072600 Spipo7G0018300 Spipo1G0032600 Spipo1G0072300 Spipo1G0051700 Spipo3G0022500 Spipo9G0040100 Spipo2G0060600 Spipo3G0015200 Spipo1G0072500 Spipo3G0022400 Spipo6G0000900 Spipo3G0015300 Spipo9G0040200 Spipo2G0060500 Spipo7G0054400 Spipo1G0072400 Spipo3G0022600 Spipo16G0027000 Spipo4G0098200

MapMan bin: Redox homeostasis > glutathione-based redox regulation
Identifier: 10.3
Parent bin: Redox homeostasis
Child terms with annotated genes: Redox homeostasis > glutathione-based redox regulation > glutathione biosynthesis (2); Redox homeostasis > glutathione-based redox regulation > glutathione degradation (5); Redox homeostasis > glutathione-based redox regulation > glutathione S-transferase activities (20)
